Organism: Mycobacterium tuberculosis variant bovis AF2122/97. Proteins placed by automatic annotation (unreviewed entries).

Other members. Genes: BQ2027_MB1029C (A0A1R3XX38)

Pathway: protein glycosylation (protein modification) in Mycobacterium tuberculosis variant bovis AF2122/97.
